Methylglyoxal Metabolism in Prosthecomicrobium hirschii 16
Subsystem of EMBL GEMs Prosthecomicrobium hirschii 16, a genome-scale metabolic model of Prosthecomicrobium hirschii 16. It holds 5 reactions and 7 genes.
The model file names no subsystems; reactions are grouped by the subsystem or pathway that their identifiers have in BiGG, VMH, KEGG or MetaCyc, so a group may be only a fragment of its pathway.

1. Lacaldehyde reductase (R-propane-1,2-diol forming) (LCARR), EC 1.1.1.77
   H+ + D-Lactaldehyde + Nicotinamide adenine dinucleotide - reduced ⇌ (R)-Propane-1,2-diol + Nicotinamide adenine dinucleotide  (cytosol)
   Genes: WP_054358074.1

2. Methylglyoxal synthase (MGSA), EC 4.2.3.3
   Dihydroxyacetone phosphate → Methylglyoxal + Phosphate  (cytosol)
   Genes: WP_083463791.1 (can also be spontaneous)

3. Aldose reductase (methylglyoxal) (ALR2), EC 1.1.1.-
   H+ + Methylglyoxal + Nicotinamide adenine dinucleotide phosphate - reduced → Acetol + Nicotinamide adenine dinucleotide phosphate  (cytosol)
   Genes: WP_054358924.1 or WP_054361031.1 or WP_054361747.1

4. Lactoylglutathione lyase (LGTHL), EC 4.4.1.5
   Reduced glutathione + Methylglyoxal → (R)-S-Lactoylglutathione  (cytosol)
   Genes: WP_054361590.1

5. Hydroxyacylglutathione hydrolase (GLYOX), EC 3.1.2.6
   H2O + (R)-S-Lactoylglutathione → Reduced glutathione + H+ + D-Lactate  (cytosol)
   Genes: WP_054360632.1